Organism: Oropetium thomaeum
Source: PlantRegMap
Method: promoter scan with the factor's binding motif, no further support

Genes with the motif in their promoter (245):
Oropetium_20150105_05843, Oropetium_20150105_25083, Oropetium_20150105_15945, Oropetium_20150105_25146, Oropetium_20150105_03735, Oropetium_20150105_27112, Oropetium_20150105_21783, Oropetium_20150105_07530, Oropetium_20150105_27420, Oropetium_20150105_02831, Oropetium_20150105_01913, Oropetium_20150105_16639, Oropetium_20150105_26717, Oropetium_20150105_22136, Oropetium_20150105_05108, Oropetium_20150105_03574, Oropetium_20150105_08933, Oropetium_20150105_03006, Oropetium_20150105_00767, Oropetium_20150105_17640, Oropetium_20150105_02822, Oropetium_20150105_09819, Oropetium_20150105_18220, Oropetium_20150105_09480, Oropetium_20150105_08665,
Oropetium_20150105_14283, Oropetium_20150105_09973, Oropetium_20150105_24795, Oropetium_20150105_24400, Oropetium_20150105_16613, Oropetium_20150105_05455, Oropetium_20150105_17972, Oropetium_20150105_25367, Oropetium_20150105_01006, Oropetium_20150105_12614, Oropetium_20150105_05432, Oropetium_20150105_09624, Oropetium_20150105_10010, Oropetium_20150105_24777, Oropetium_20150105_07098, Oropetium_20150105_03340, Oropetium_20150105_24210, Oropetium_20150105_13549, Oropetium_20150105_21939, Oropetium_20150105_18852, Oropetium_20150105_24136, Oropetium_20150105_08378, Oropetium_20150105_05770, Oropetium_20150105_14645, Oropetium_20150105_27180,
Oropetium_20150105_08510, Oropetium_20150105_19563, Oropetium_20150105_01284, Oropetium_20150105_19470, Oropetium_20150105_20826, Oropetium_20150105_15995, Oropetium_20150105_20589, Oropetium_20150105_06808, Oropetium_20150105_12123, Oropetium_20150105_20261, Oropetium_20150105_10908, Oropetium_20150105_08345, Oropetium_20150105_00425, Oropetium_20150105_23553, Oropetium_20150105_14105, Oropetium_20150105_27933, Oropetium_20150105_10818, Oropetium_20150105_28322, Oropetium_20150105_08719, Oropetium_20150105_14060, Oropetium_20150105_23439, Oropetium_20150105_09032, Oropetium_20150105_14902, Oropetium_20150105_10735, Oropetium_20150105_26425,
Oropetium_20150105_23023, Oropetium_20150105_19546, Oropetium_20150105_11510, Oropetium_20150105_23839, Oropetium_20150105_02237, Oropetium_20150105_21627, Oropetium_20150105_12538, Oropetium_20150105_22976, Oropetium_20150105_12837, Oropetium_20150105_00118, Oropetium_20150105_18946, Oropetium_20150105_18045, Oropetium_20150105_01207, Oropetium_20150105_08743, Oropetium_20150105_16656, Oropetium_20150105_13996, Oropetium_20150105_21845, Oropetium_20150105_05427, Oropetium_20150105_05131, Oropetium_20150105_18950, Oropetium_20150105_13362, Oropetium_20150105_01428, Oropetium_20150105_14605, Oropetium_20150105_17954, Oropetium_20150105_02346,
Oropetium_20150105_20786, Oropetium_20150105_15195, Oropetium_20150105_25640, Oropetium_20150105_20260, Oropetium_20150105_22501, Oropetium_20150105_24983, Oropetium_20150105_02145, Oropetium_20150105_01587, Oropetium_20150105_17439, Oropetium_20150105_14592, Oropetium_20150105_03317, Oropetium_20150105_24671, Oropetium_20150105_13254, Oropetium_20150105_13997, Oropetium_20150105_15846, Oropetium_20150105_09040, Oropetium_20150105_06732, Oropetium_20150105_22727, Oropetium_20150105_03845, Oropetium_20150105_08696, Oropetium_20150105_11452, Oropetium_20150105_23713, Oropetium_20150105_15629, Oropetium_20150105_02826, Oropetium_20150105_21367,
Oropetium_20150105_01916, Oropetium_20150105_18082, Oropetium_20150105_20055, Oropetium_20150105_15457, Oropetium_20150105_19683, Oropetium_20150105_15754, Oropetium_20150105_25082, Oropetium_20150105_12391, Oropetium_20150105_08825, Oropetium_20150105_10364, Oropetium_20150105_12644, Oropetium_20150105_23627, Oropetium_20150105_26902, Oropetium_20150105_14791, Oropetium_20150105_21356, Oropetium_20150105_22427, Oropetium_20150105_27801, Oropetium_20150105_28086, Oropetium_20150105_14457, Oropetium_20150105_14818, Oropetium_20150105_20075, Oropetium_20150105_02430, Oropetium_20150105_25581, Oropetium_20150105_15040, Oropetium_20150105_00887,
Oropetium_20150105_28125, Oropetium_20150105_22086, Oropetium_20150105_16180, Oropetium_20150105_19439, Oropetium_20150105_14693, Oropetium_20150105_02981, Oropetium_20150105_03466, Oropetium_20150105_25161, Oropetium_20150105_06613, Oropetium_20150105_22234, Oropetium_20150105_13660, Oropetium_20150105_28356, Oropetium_20150105_07561, Oropetium_20150105_17985, Oropetium_20150105_26226, Oropetium_20150105_11136, Oropetium_20150105_14657, Oropetium_20150105_28359, Oropetium_20150105_24546, Oropetium_20150105_01672, Oropetium_20150105_20715, Oropetium_20150105_03245, Oropetium_20150105_12919, Oropetium_20150105_14095, Oropetium_20150105_13799,
Oropetium_20150105_11439, Oropetium_20150105_18664, Oropetium_20150105_03837, Oropetium_20150105_10045, Oropetium_20150105_04416, Oropetium_20150105_25904, Oropetium_20150105_01282, Oropetium_20150105_20678, Oropetium_20150105_23949, Oropetium_20150105_05815, Oropetium_20150105_22816, Oropetium_20150105_24280, Oropetium_20150105_02764, Oropetium_20150105_17221, Oropetium_20150105_05845, Oropetium_20150105_10891, Oropetium_20150105_11623, Oropetium_20150105_13948, Oropetium_20150105_04042, Oropetium_20150105_20539, Oropetium_20150105_25283, Oropetium_20150105_07372, Oropetium_20150105_25574, Oropetium_20150105_24121, Oropetium_20150105_07841,
Oropetium_20150105_02804, Oropetium_20150105_05816, Oropetium_20150105_12518, Oropetium_20150105_16515, Oropetium_20150105_22135, Oropetium_20150105_15707, Oropetium_20150105_10885, Oropetium_20150105_13629, Oropetium_20150105_02183, Oropetium_20150105_10892, Oropetium_20150105_16258, Oropetium_20150105_28153, Oropetium_20150105_21811, Oropetium_20150105_27825, Oropetium_20150105_16777, Oropetium_20150105_09147, Oropetium_20150105_17945, Oropetium_20150105_05773, Oropetium_20150105_25515, Oropetium_20150105_09101, Oropetium_20150105_04336, Oropetium_20150105_15142, Oropetium_20150105_17906, Oropetium_20150105_09440, Oropetium_20150105_12406,
Oropetium_20150105_25829, Oropetium_20150105_07355, Oropetium_20150105_15980, Oropetium_20150105_06131, Oropetium_20150105_26353, Oropetium_20150105_22193, Oropetium_20150105_15212, Oropetium_20150105_01049, Oropetium_20150105_13772, Oropetium_20150105_02874, Oropetium_20150105_24871, Oropetium_20150105_25968, Oropetium_20150105_14910, Oropetium_20150105_00194, Oropetium_20150105_21609, Oropetium_20150105_05315, Oropetium_20150105_23488, Oropetium_20150105_01406, Oropetium_20150105_18518, Oropetium_20150105_08927

Regulon: Oropetium_20150105_02277 targets
